# Lipopolysaccharide biosynthesis - Enterobacter kobei ENHKU01
KEGG pathway eno00540
Organism: Enterobacter kobei ENHKU01 (Prokaryotes > Bacteria > Enterobacteria > Enterobacter)
Genes are placed on KEGG's reference pathway by orthology. The organism may not use every step.
Only part of this genome's gene assignments is listed here.
Class: Metabolism > Glycan biosynthesis and metabolism

KDO2-lipid A biosynthesis, Raetz pathway, LpxL-LpxM type (module M00060, complete in this genome)
1) UDP-N-acetyl-alpha-D-glucosamine => UDP-3-O-(3-hydroxytetradecanoyl)-N-acetylglucosamine. (3R)-3-Hydroxytetradecanoyl-[acyl-carrier protein] + UDP-N-acetyl-alpha-D-glucosamine <=> Acyl-carrier protein + UDP-3-O-(3-hydroxytetradecanoyl)-N-acetylglucosamine (R04567, EC 2.3.1.129). Catalysed by UDP-N-acetylglucosamine acyltransferase: ECENHK_04355.
2) UDP-3-O-(3-hydroxytetradecanoyl)-N-acetylglucosamine => UDP-3-O-(3-hydroxytetradecanoyl)-D-glucosamine. UDP-3-O-(3-hydroxytetradecanoyl)-N-acetylglucosamine + H2O <=> UDP-3-O-(3-hydroxytetradecanoyl)-D-glucosamine + Acetate (R04587, EC 3.5.1.108). Catalysed by UDP-3-O-[3-hydroxymyristoyl] N-acetylglucosamine deacetylase: lpxC (ECENHK_03880).
3) UDP-3-O-(3-hydroxytetradecanoyl)-D-glucosamine => UDP-2,3-bis(3-hydroxytetradecanoyl)glucosamine. UDP-3-O-(3-hydroxytetradecanoyl)-D-glucosamine + (3R)-3-Hydroxytetradecanoyl-[acyl-carrier protein] <=> UDP-2,3-bis(3-hydroxytetradecanoyl)glucosamine + Acyl-carrier protein (R04550, EC 2.3.1.191). Catalysed by UDP-3-O-[3-hydroxymyristoyl] glucosamine N-acyltransferase: lpxD (ECENHK_04345).
4) UDP-2,3-bis(3-hydroxytetradecanoyl)glucosamine => Lipid X. UDP-2,3-bis(3-hydroxytetradecanoyl)glucosamine + H2O <=> UMP + Lipid X (R04549, EC 3.6.1.54). Catalysed by UDP-2,3-diacylglucosamine hydrolase: ECENHK_05490.
5) UDP-2,3-bis(3-hydroxytetradecanoyl)glucosamine + Lipid X => Lipid A disaccharide. UDP-2,3-bis(3-hydroxytetradecanoyl)glucosamine + Lipid X <=> UDP + Lipid A disaccharide (R04606, EC 2.4.1.182). Catalysed by lipid-A-disaccharide synthase: lpxB (ECENHK_04360).
6) Lipid A disaccharide => 2,3,2'3'-Tetrakis(3-hydroxytetradecanoyl)-D-glucosaminyl-1,6-beta-D-glucosamine 1,4'-bisphosphate. ATP + Lipid A disaccharide <=> ADP + 2,3,2'3'-Tetrakis(3-hydroxytetradecanoyl)-D-glucosaminyl-1,6-beta-D-glucosamine 1,4'-bisphosphate (R04657, EC 2.7.1.130). Catalysed by tetraacyldisaccharide 4'-kinase: lpxK (ECENHK_07665).
7) 2,3,2'3'-Tetrakis(3-hydroxytetradecanoyl)-D-glucosaminyl-1,6-beta-D-glucosamine 1,4'-bisphosphate => 3-Deoxy-D-manno-octulosonyl-lipid IV(A). 2,3,2'3'-Tetrakis(3-hydroxytetradecanoyl)-D-glucosaminyl-1,6-beta-D-glucosamine 1,4'-bisphosphate + CMP-3-deoxy-D-manno-octulosonate <=> 3-Deoxy-D-manno-octulosonyl-lipid IV(A) + CMP (R04658, EC 2.4.99.12). Catalysed by 3-deoxy-D-manno-octulosonic-acid transferase: ECENHK_00720.
8) 3-Deoxy-D-manno-octulosonyl-lipid IV(A) => KDO2-lipid IVA. 3-Deoxy-D-manno-octulosonyl-lipid IV(A) + CMP-3-deoxy-D-manno-octulosonate <=> KDO2-lipid IVA + CMP (R05074, EC 2.4.99.13). Catalysed by 3-deoxy-D-manno-octulosonic-acid transferase: ECENHK_00720.
9) KDO2-lipid IVA => Lauroyl-KDO2-lipid IV(A). Dodecanoyl-[acyl-carrier protein] + KDO2-lipid IVA <=> Lauroyl-KDO2-lipid IV(A) + Acyl-carrier protein (R05146, EC 2.3.1.241). Catalysed by Kdo2-lipid IVA lauroyltransferase/acyltransferase: ECENHK_08345, ECENHK_11540.
10) Lauroyl-KDO2-lipid IV(A) => KDO2-lipid A. Tetradecanoyl-[acp] + Lauroyl-KDO2-lipid IV(A) <=> KDO2-lipid A + Acyl-carrier protein (R05075, EC 2.3.1.243). Catalysed by lauroyl-Kdo2-lipid IVA myristoyltransferase: ECENHK_13650.

Further reactions
1-Dephospho-KDO2-lipid A => 1-PEtN-KDO2-lipid A. Phosphatidylethanolamine + 1-Dephospho-KDO2-lipid A <=> Diacylglycerol + 1-PEtN-KDO2-lipid A (R12202, EC 2.7.8.43). Catalysed by lipid A ethanolaminephosphotransferase: ECENHK_09565.
Undecaprenyl phosphate alpha-L-Ara4N + 2,3,2'3'-Tetrakis(3-hydroxytetradecanoyl)-D-glucosaminyl-1,6-beta-D-glucosamine 1,4'-bisphosphate => Lipid IIA. Undecaprenyl phosphate alpha-L-Ara4N + 2,3,2'3'-Tetrakis(3-hydroxytetradecanoyl)-D-glucosaminyl-1,6-beta-D-glucosamine 1,4'-bisphosphate <=> Lipid IIA + di-trans,poly-cis-Undecaprenyl phosphate (R09773, EC 2.4.2.43). Catalysed by 4-amino-4-deoxy-L-arabinose transferase: arnT (ECENHK_20875).
Lipid IIA => Lipid IIB. Palmitoylphosphatidylcholine + Lipid IIA <=> 2-Acyl-sn-glycero-3-phosphocholine + Lipid IIB (R12206, EC 2.3.1.251). Catalysed by lipid IVA palmitoyltransferase: pagP (ECENHK_06275), pagP (ECENHK_14430).
2,3,2'3'-Tetrakis(3-hydroxytetradecanoyl)-D-glucosaminyl-1,6-beta-D-glucosamine 1,4'-bisphosphate => Lipid IVB. Palmitoylphosphatidylcholine + 2,3,2'3'-Tetrakis(3-hydroxytetradecanoyl)-D-glucosaminyl-1,6-beta-D-glucosamine 1,4'-bisphosphate <=> 2-Acyl-sn-glycero-3-phosphocholine + Lipid IVB (R12187, EC 2.3.1.251). Catalysed by lipid IVA palmitoyltransferase: pagP.
Undecaprenyl phosphate alpha-L-Ara4N + Lipid IVB => Lipid IIB. Undecaprenyl phosphate alpha-L-Ara4N + Lipid IVB <=> Lipid IIB + di-trans,poly-cis-Undecaprenyl phosphate (R12207, EC 2.4.2.43). Catalysed by 4-amino-4-deoxy-L-arabinose transferase: arnT.
Deacyl-lipid IVA => Deacyl-lipid IVB. Palmitoylphosphatidylcholine + Deacyl-lipid IVA <=> 2-Acyl-sn-glycero-3-phosphocholine + Deacyl-lipid IVB (R12200, EC 2.3.1.251). Catalysed by lipid IVA palmitoyltransferase: pagP.
KDO2-lipid IVA => (9Z)-Hexadec-9-enoyl-KDO2-lipid IV(A). Hexadecenoyl-[acyl-carrier protein] + KDO2-lipid IVA <=> (9Z)-Hexadec-9-enoyl-KDO2-lipid IV(A) + Acyl-carrier protein (R10906, EC 2.3.1.242). Catalysed by KDO2-lipid IV(A) palmitoleoyltransferase: ECENHK_15900.
(9Z)-Hexadec-9-enoyl-KDO2-lipid IV(A) => Palmitoleoyl-myristoyl-KDO2-lipid A. Tetradecanoyl-[acp] + (9Z)-Hexadec-9-enoyl-KDO2-lipid IV(A) <=> Palmitoleoyl-myristoyl-KDO2-lipid A + Acyl-carrier protein (R12197, EC 2.3.1.243). Catalysed by lauroyl-Kdo2-lipid IVA myristoyltransferase: ECENHK_13650.
Undecaprenyl phosphate alpha-L-Ara4N + KDO2-lipid A => alpha-Kdo-(2->4)-alpha-Kdo-(2->6)-[4-P-L-Ara4N]-lipid A. KDO2-lipid A + Undecaprenyl phosphate alpha-L-Ara4N <=> alpha-Kdo-(2->4)-alpha-Kdo-(2->6)-[4-P-L-Ara4N]-lipid A + di-trans,poly-cis-Undecaprenyl phosphate (R09781, EC 2.4.2.43). Catalysed by 4-amino-4-deoxy-L-arabinose transferase: arnT.
KDO2-lipid A => KDO2-lipid A 1-diphosphate. di-trans,poly-cis-Undecaprenyl diphosphate + KDO2-lipid A <=> di-trans,poly-cis-Undecaprenyl phosphate + KDO2-lipid A 1-diphosphate (R11186, EC 2.7.4.29). Catalysed by Kdo2-lipid A phosphotransferase: ECENHK_15140.
KDO2-lipid A => PEtN-KDO2-lipid A. Phosphatidylethanolamine + KDO2-lipid A <=> 1,2-Diacyl-sn-glycerol + PEtN-KDO2-lipid A (R11204, EC 2.7.8.42). Catalysed by KDO II ethanolaminephosphotransferase: ECENHK_01090.
KDO2-lipid A => KDO2-lipid A 1-(2-aminoethyl diphosphate). Phosphatidylethanolamine + KDO2-lipid A <=> Diacylglycerol + KDO2-lipid A 1-(2-aminoethyl diphosphate) (R11555, EC 2.7.8.43). Catalysed by lipid A ethanolaminephosphotransferase: ECENHK_09565.
KDO2-lipid A 1-(2-aminoethyl diphosphate) => KDO2-lipid A 1,4'-bis(2-aminoethyl diphosphate). Phosphatidylethanolamine + KDO2-lipid A 1-(2-aminoethyl diphosphate) <=> Diacylglycerol + KDO2-lipid A 1,4'-bis(2-aminoethyl diphosphate) (R11557, EC 2.7.8.43). Catalysed by lipid A ethanolaminephosphotransferase: ECENHK_09565.
KDO2-lipid A => C16-KDO2-lipid A. Palmitoylphosphatidylcholine + KDO2-lipid A <=> 2-Acyl-sn-glycero-3-phosphocholine + C16-KDO2-lipid A (R12211, EC 2.3.1.251). Catalysed by lipid IVA palmitoyltransferase: pagP.
Octadecanoyl-[acyl-carrier protein] + H. pylori KDO2-lipid IVA <=> Stearoyl-KDO2-lipid IVA + Acyl-carrier protein (R12193, EC 2.3.1.-). Catalysed by Kdo2-lipid IVA lauroyltransferase/acyltransferase: ECENHK_08345, ECENHK_11540.
3-Deoxy-D-manno-octulosonyl-lipid IV(A) + CMP-3-deoxy-D-manno-octulosonate <=> Di[3-deoxy-D-manno-octulosonyl]-lipid IV(A) + CMP (R06285, EC 2.4.99.13). Catalysed by 3-deoxy-D-manno-octulosonic-acid transferase: ECENHK_00720.

Other genes on the map
ECENHK_00765: ADP-heptose:LPS heptosyl transferase I [K02841; EC 2.4.99.23]
ECENHK_00770: ADP-heptose:LPS heptosyltransferase II [K02843; EC 2.4.99.24]
ECENHK_00740: putative lipopolysaccharide heptosyltransferase III [K02849; EC 2.4.99.25]

Modules complete in this genome
KDO2-lipid A biosynthesis, Raetz pathway, LpxL-LpxM type (M00060)
